Protein lipoylation via endogenous pathway in Granulicella tundricola MP5ACTX9

Class: Protein modification. Proteins placed by automatic annotation (unreviewed entries).

Sub-pathway: protein N(6)-(lipoyl)lysine from octanoyl-[acyl-carrier-protein]
Step 1 of 2: lipoyl(octanoyl) transferase (EC 2.3.1.181). Genes: lipB (AciX9_0023, E8X454)
  octanoyl-[ACP] + L-lysyl-[protein] = N(6)-octanoyl-L-lysyl-[protein] + holo-[ACP] + H(+) [RHEA:17665]
Step 2 of 2: lipoyl synthase (EC 2.8.1.8). Genes: lipA (AciX9_3529, E8X426)
  [[Fe-S] cluster scaffold protein carrying a second [4Fe-4S](2+) cluster] + N(6)-octanoyl-L-lysyl-[protein] + 2 oxidized [2Fe-2S]-[ferredoxin] + 2 S-adenosyl-L-methionine + 4 H(+) = [[Fe-S] cluster scaffold protein] + N(6)-[(R)-dihydrolipoyl]-L-lysyl-[protein] + 4 Fe(3+) + 2 hydrogen sulfide + 2 5'-deoxyadenosine + 2 L-methionine + 2 reduced [2Fe-2S]-[ferredoxin] [RHEA:16585]
